# Selenocompound metabolism - Mycolicibacterium diernhoferi
KEGG pathway mdf00450
Organism: Mycolicibacterium diernhoferi (Prokaryotes > Bacteria > Actinomycetota > Mycolicibacterium)
Projected from a reference pathway through KEGG orthologs, so not all of it need apply to this organism.
Class: Metabolism > Metabolism of other amino acids

Reactions
  L-Selenocysteine => L-Alanine + Hydrogen selenide. L-Selenocysteine + Reduced acceptor <=> Hydrogen selenide + L-Alanine + Acceptor (R03599, EC 4.4.1.16). Catalysed by cysteine desulfurase / selenocysteine lyase: K0O62_13680.
  Selenate => Adenylyl selenate. ATP + Selenate <=> Diphosphate + Adenylyl selenate (R04929, EC 2.7.7.4). Catalysed by bifunctional enzyme CysN/CysC: cysN (K0O62_21355); sulfate adenylyltransferase subunit 2: cysD (K0O62_21360).
  Se-Methyl-L-selenocysteine => Methaneselenol. Se-Methyl-L-selenocysteine + H2O <=> Pyruvate + Ammonia + Methaneselenol (R09366, EC 4.4.1.1). Catalysed by cystathionine gamma-lyase: K0O62_10755.
  L-Selenocysteine => L-Selenocystathionine. O-Phosphorylhomoserine + L-Selenocysteine <=> L-Selenocystathionine + Orthophosphate (R04944, EC 2.5.1.48). Catalysed by cystathionine gamma-synthase: K0O62_22560.
  Selenohomocysteine => L-Selenomethionine. Selenohomocysteine + 5-Methyltetrahydropteroyltri-L-glutamate <=> L-Selenomethionine + Tetrahydropteroyltri-L-glutamate (R09365, EC 2.1.1.13). Catalysed by 5-methyltetrahydrofolate--homocysteine methyltransferase: metH (K0O62_14350).
  L-Selenomethionine => Methaneselenol. L-Selenomethionine + H2O <=> Methaneselenol + Ammonia + 2-Oxobutanoate (R04770, EC 4.4.1.1). Catalysed by cystathionine gamma-lyase: K0O62_10755.
  L-Selenomethionine => Selenomethionyl-tRNA(Met). ATP + L-Selenomethionine + tRNA(Met) <=> AMP + Diphosphate + Selenomethionyl-tRNA(Met) (R04773, EC 6.1.1.10). Catalysed by methionyl-tRNA synthetase: metG (K0O62_23345).
  L-Selenocysteine => L-Selenocystathionine. O-Succinyl-L-homoserine + L-Selenocysteine <=> L-Selenocystathionine + Succinate (R04946, EC 2.5.1.48). Catalysed by cystathionine gamma-synthase: K0O62_22560.
  Selenite => Hydrogen selenide. Hydrogen selenide + 3 NADP+ + 3 H2O <=> Selenite + 3 NADPH + 5 H+ (R03596, EC 1.8.1.9). Catalysed by thioredoxin reductase (NADPH): trxB (K0O62_00065), K0O62_06295, trxA (K0O62_13700), trxA (K0O62_26200).
  Methylselenic acid => Methaneselenol. 2 NADPH + 2 H+ + Methylselenic acid <=> 2 NADP+ + 2 H2O + Methaneselenol (R09372, EC 1.8.1.9). Catalysed by thioredoxin reductase (NADPH): trxB, K0O62_06295, trxA.
